Pathway: O-Antigen nucleotide sugar biosynthesis - Sporomusa ovata
KEGG pathway sova00541
Organism: Sporomusa ovata (Prokaryotes > Bacteria > other Bacillota > Sporomusa)
Derived from the reference map by orthology, which does not show that the pathway is active here.
Only part of this genome's gene assignments is listed here.
Class: Metabolism > Glycan biosynthesis and metabolism

CMP-KDO biosynthesis, ribulose-5P => CMP-KDO (module M00063, complete in this genome)
1) D-Ribulose 5-phosphate <=> D-Arabinose 5-phosphate. D-Arabinose 5-phosphate <=> D-Ribulose 5-phosphate (R01530, EC 5.3.1.13). Catalysed by arabinose-5-phosphate isomerase: kdsD (SOV_41030).
2) D-Arabinose 5-phosphate => 3-Deoxy-D-manno-octulosonate 8-phosphate. 3-Deoxy-D-manno-octulosonate 8-phosphate + Orthophosphate <=> Phosphoenolpyruvate + D-Arabinose 5-phosphate + H2O (R03254, EC 2.5.1.55). Catalysed by 2-dehydro-3-deoxyphosphooctonate aldolase (KDO 8-P synthase): kdsA (SOV_41040).
3) 3-Deoxy-D-manno-octulosonate 8-phosphate => 3-Deoxy-D-manno-octulosonate. 3-Deoxy-D-manno-octulosonate 8-phosphate + H2O <=> 3-Deoxy-D-manno-octulosonate + Orthophosphate (R03350, EC 3.1.3.45). Catalysed by 3-deoxy-D-manno-octulosonate 8-phosphate phosphatase (KDO 8-P phosphatase): kdsC (SOV_41020).
4) 3-Deoxy-D-manno-octulosonate => CMP-3-deoxy-D-manno-octulosonate. CTP + 3-Deoxy-D-manno-octulosonate <=> Diphosphate + CMP-3-deoxy-D-manno-octulosonate (R03351, EC 2.7.7.38). Catalysed by 3-deoxy-manno-octulosonate cytidylyltransferase (CMP-KDO synthetase): kdsB_3 (SOV_41050).

dTDP-L-Rha biosynthesis, Glc-1P => dTDP-L-Rha (module M00793, complete in this genome)
1) D-Glucose 1-phosphate => dTDP-glucose. dTTP + D-Glucose 1-phosphate <=> Diphosphate + dTDP-glucose (R02328, EC 2.7.7.24). Catalysed by glucose-1-phosphate thymidylyltransferase: rmlA (SOV_40220), rmlA1 (SOV_40670).
2) dTDP-glucose => dTDP-4-oxo-6-deoxy-D-glucose. dTDP-glucose <=> dTDP-4-oxo-6-deoxy-D-glucose + H2O (R06513, EC 4.2.1.46). Catalysed by dTDP-glucose 4,6-dehydratase: rfbB_1 (SOV_40370), rffG (SOV_40660).
3) dTDP-4-oxo-6-deoxy-D-glucose <=> dTDP-4-dehydro-beta-L-rhamnose (R06514, EC 5.1.3.13). Catalysed by dTDP-4-dehydrorhamnose 3,5-epimerase: rfbC_1 (SOV_40360), rfbC_2 (SOV_40570).
4) dTDP-4-dehydro-beta-L-rhamnose => dTDP-L-rhamnose. dTDP-L-rhamnose + NADP+ <=> dTDP-4-dehydro-beta-L-rhamnose + NADPH + H+ (R02777, EC 1.1.1.133). Catalysed by dTDP-4-dehydrorhamnose reductase: rmlD_1 (SOV_40210), rmlD_2 (SOV_47440).

GDP-D-Rha biosynthesis, GDP-Man => GDP-D-Rha (module M01018, complete in this genome)
1) GDP-mannose => GDP-4-dehydro-6-deoxy-D-mannose. GDP-mannose <=> GDP-4-dehydro-6-deoxy-D-mannose + H2O (R00888, EC 4.2.1.47). Catalysed by GDPmannose 4,6-dehydratase: gmd_1 (SOV_46200), gmd_2 (SOV_46210).
2) GDP-4-dehydro-6-deoxy-D-mannose => GDP-6-deoxy-D-mannose. GDP-6-deoxy-D-mannose + NAD+ <=> GDP-4-dehydro-6-deoxy-D-mannose + NADH + H+ (R03397, EC 1.1.1.281). Catalysed by GDP-4-dehydro-6-deoxy-D-mannose reductase: rmd (SOV_09050). Alternatively: GDP-6-deoxy-D-mannose + NADP+ <=> GDP-4-dehydro-6-deoxy-D-mannose + NADPH + H+ (R03399, EC 1.1.1.281). Catalysed by GDP-4-dehydro-6-deoxy-D-mannose reductase: rmd.

UDP-ManNAcA biosynthesis, UDP-GlcNAc => UDP-ManNAcA (module M01014, complete in this genome)
1) UDP-N-acetyl-alpha-D-glucosamine <=> UDP-N-acetyl-D-mannosamine (R00420, EC 5.1.3.14). Catalysed by UDP-N-acetylglucosamine 2-epimerase (non-hydrolysing): mnaA (SOV_41550), wbpI (SOV_47380).
2) UDP-N-acetyl-D-mannosamine => UDP-N-acetyl-D-mannosaminouronate. UDP-N-acetyl-D-mannosamine + 2 NAD+ + H2O <=> UDP-N-acetyl-D-mannosaminouronate + 2 NADH + 2 H+ (R03317, EC 1.1.1.336). Catalysed by UDP-N-acetyl-D-mannosaminuronic acid dehydrogenase: wbpA_1 (SOV_09100).

CDP-Abe biosynthesis, Glc-1P => CDP-Abe (module M01030, partly present)
1) D-Glucose 1-phosphate <=> CDP-glucose. CTP + D-Glucose 1-phosphate <=> Diphosphate + CDP-glucose (R00956, EC 2.7.7.33). Catalysed by glucose-1-phosphate cytidylyltransferase: rfbF (SOV_40640).
2) CDP-glucose => CDP-4-dehydro-6-deoxy-D-glucose. CDP-glucose <=> CDP-4-dehydro-6-deoxy-D-glucose + H2O (R02426, EC 4.2.1.45). Catalysed by CDP-glucose 4,6-dehydratase: rfbG (SOV_40630).
3) CDP-4-dehydro-6-deoxy-D-glucose => CDP-4-dehydro-3,6-dideoxy-D-glucose. Reaction R03391 or R03392.
4) CDP-4-dehydro-3,6-dideoxy-D-glucose => CDP-abequose. Reaction R08711.

UDP-GalNAcA biosynthesis, UDP-GlcNAc => UDP-GalNAcA (module M01036, partly present)
1) UDP-N-acetyl-alpha-D-glucosamine => UDP-N-acetyl-2-amino-2-deoxy-D-glucuronate. UDP-N-acetyl-alpha-D-glucosamine + 2 NAD+ + H2O <=> UDP-N-acetyl-2-amino-2-deoxy-D-glucuronate + 2 NADH + 2 H+ (R00421, EC 1.1.1.136). Catalysed by UDP-N-acetyl-D-glucosamine/UDP-N-acetyl-D-galactosamine dehydrogenase: wbpA_2 (SOV_09130).
2) UDP-N-acetyl-2-amino-2-deoxy-D-glucuronate <=> UDP-N-acetyl-D-galactosaminuronic acid. Reaction R08706.
3) From the substrate of step 1: UDP-N-acetyl-alpha-D-glucosamine => UDP-N-acetyl-D-galactosamine. Reaction R00418.
4) UDP-N-acetyl-D-galactosamine => UDP-N-acetyl-D-galactosaminuronic acid. UDP-N-acetyl-D-galactosamine + 2 NAD+ + H2O <=> UDP-N-acetyl-D-galactosaminuronic acid + 2 NADH + 2 H+ (R06894, EC 1.1.1.-). Catalysed by UDP-N-acetyl-D-glucosamine/UDP-N-acetyl-D-galactosamine dehydrogenase: wbpA_2.

Further reactions
* UDP-N-acetyl-alpha-D-glucosamine => UDP-2-acetamido-2,6-dideoxy-beta-L-arabino-hexos-4-ulose. UDP-N-acetyl-alpha-D-glucosamine <=> UDP-2-acetamido-2,6-dideoxy-beta-L-arabino-hexos-4-ulose + H2O (R09697, EC 4.2.1.115). Catalysed by UDP-N-acetylglucosamine 4,6-dehydratase: capD (SOV_47450).
* UDP-glucose => UDP-glucuronate. UDP-glucose + H2O + 2 NAD+ <=> UDP-glucuronate + 2 NADH + 2 H+ (R00286, EC 1.1.1.22). Catalysed by UDPglucose 6-dehydrogenase: tuaD (SOV_08420), ywqF (SOV_40190).
* 2,4-Bis(acetamido)-2,4,6-trideoxy-beta-L-altropyranose => Pseudaminic acid. 2,4-Bis(acetamido)-2,4,6-trideoxy-beta-L-altropyranose + Phosphoenolpyruvate + H2O <=> Pseudaminic acid + Orthophosphate (R09841, EC 2.5.1.97). Catalysed by pseudaminic acid synthase: pseI (SOV_39710).
* D-glycero-beta-D-manno-Heptose 7-phosphate => D-glycero-beta-D-manno-Heptose 1,7-bisphosphate. ATP + D-glycero-beta-D-manno-Heptose 7-phosphate <=> ADP + D-glycero-beta-D-manno-Heptose 1,7-bisphosphate (R05646, EC 2.7.1.167). Catalysed by D-glycero-beta-D-manno-heptose-7-phosphate kinase: hldE_1 (SOV_08440), hldE_4 (SOV_40880).
* D-glycero-beta-D-manno-Heptose 1-phosphate => ADP-D-glycero-beta-D-manno-heptose. ATP + D-glycero-beta-D-manno-Heptose 1-phosphate <=> Diphosphate + ADP-D-glycero-beta-D-manno-heptose (R05644, EC 2.7.7.70). Catalysed by D-glycero-beta-D-manno-heptose 1-phosphate adenylyltransferase: hldE_2 (SOV_08450), hldE_3 (SOV_40870).
* dTDP-4-oxo-6-deoxy-D-glucose => dTDP-4-amino-4,6-dideoxy-D-galactose. dTDP-4-amino-4,6-dideoxy-D-galactose + 2-Oxoglutarate <=> dTDP-4-oxo-6-deoxy-D-glucose + L-Glutamate (R04438, EC 2.6.1.59). Catalysed by dTDP-4-amino-4,6-dideoxygalactose transaminase: rffA (SOV_47400).
* D-Mannose 1-phosphate <=> GDP-mannose. GTP + D-Mannose 1-phosphate <=> Diphosphate + GDP-mannose (R00885, EC 2.7.7.13). Catalysed by mannose-1-phosphate guanylyltransferase / mannose-6-phosphate isomerase: algA (SOV_40150).
* D-Glucose 1-phosphate <=> UDP-glucose. UTP + D-Glucose 1-phosphate <=> Diphosphate + UDP-glucose (R00289, EC 2.7.7.9). Catalysed by UTP--glucose-1-phosphate uridylyltransferase: gtaB_1 (SOV_40070), gtaB_2 (SOV_40380).
* N-Acetyl-alpha-D-glucosamine 1-phosphate => UDP-N-acetyl-alpha-D-glucosamine. UTP + N-Acetyl-alpha-D-glucosamine 1-phosphate <=> Diphosphate + UDP-N-acetyl-alpha-D-glucosamine (R00416, EC 2.7.7.23). Catalysed by bifunctional UDP-N-acetylglucosamine pyrophosphorylase / glucosamine-1-phosphate N-acetyltransferase: glmU (SOV_02210).

Modules complete in this genome
* CMP-KDO biosynthesis, ribulose-5P => CMP-KDO (M00063)
* dTDP-L-Rha biosynthesis, Glc-1P => dTDP-L-Rha (M00793)
* UDP-ManNAcA biosynthesis, UDP-GlcNAc => UDP-ManNAcA (M01014)
* GDP-D-Rha biosynthesis, GDP-Man => GDP-D-Rha (M01018)
